One subsystem of EMBL GEMs Planomicrobium glaciei CGMCC 1 6846, a genome-scale metabolic model of Planomicrobium glaciei CGMCC 1 6846: 4 reactions and 3 genes.
The model file names no subsystems; reactions are grouped by the subsystem or pathway that their identifiers have in BiGG, VMH, KEGG or MetaCyc, so a group may be only a fragment of its pathway.

reaction | equation | compartment | EC | gene rule | PMID
DCMP deaminase | DCMP + H+ + H2O <-> DUMP + Ammonium | cytosol | 3.5.4.12 | WP_036806436.1 | -
Pyrimidine-nucleoside phosphorylase (cytosine) | Cytosine + Alpha-D-Ribose 1-phosphate -> Cytidine + Phosphate | cytosol | 2.4.2.2 | WP_074509438.1 | -
ITP:cytidine 5'-phosphotransferase | Cytidine + ITP -> CMP + H+ + IDP | cytosol | 2.7.1.48 | WP_036806392.1 | -
Uridine kinase (ITP:Uridine) | ITP + Uridine -> H+ + IDP + UMP | cytosol | 2.7.1.48 | WP_036806392.1 | -

Genes: WP_036806436.1, WP_036806392.1, WP_074509438.1

Subsystem: Pyrimidine metabolism